# Various types of N-glycan biosynthesis - Camelina sativa (false flax)
KEGG pathway csat00513
Organism: Camelina sativa (false flax) (Eukaryotes > Plants > Eudicots > Mustard family)
Derived from the reference map by orthology, which does not show that the pathway is active here.
Class: Metabolism > Glycan biosynthesis and metabolism

## Reactions
  (Glc)3 (GlcNAc)2 (Man)9 (PP-Dol)1 + Protein asparagine => Dolichyl diphosphate + (Glc)3 (GlcNAc)2 (Man)9 (Asn)1. Protein asparagine + G00008 <=> Dolichyl diphosphate + G00009 (R05976, EC 2.4.99.18). Catalysed by dolichyl-diphosphooligosaccharide---protein glycosyltransferase subunit 4: 104708894, 104734260, 104745118, 104745478, 104752816, 104764645, 104765025, 104768419, 104776773; dolichyl-diphosphooligosaccharide---protein glycosyltransferase: 104706304, 104736038, 104741985, 104757757, 104770342, 104777404; dolichyl-diphosphooligosaccharide---protein glycosyltransferase subunit 1 (ribophorin I): 104710102, 104713303, 104751533, 104779490, 104789935, 109124731; dolichyl-diphosphooligosaccharide---protein glycosyltransferase subunit 2 (ribophorin II): 104718219, 104722946, 104731432; dolichyl-diphosphooligosaccharide---protein glycosyltransferase subunit DAD1/OST2: 104741816, 104757591, 104777254, 104781956, 104786002, 104792310; dolichyl-diphosphooligosaccharide---protein glycosyltransferase subunit DDOST/WBP1: 104727367, 104745505, 104760026; dolichyl-diphosphooligosaccharide---protein glycosyltransferase subunit MAGT1/TUSC3: 104703775, 104714508, 104739798, 104752834, 104755407, 104770285; oligosaccharyltransferase complex subunit OSTC: 104717210, 104721873, 104747866; transmembrane protein 258: 104717226, 104721894, 104730351; dolichyl-diphosphooligosaccharide--protein glycosyltransferase subunit KCP2: 104702514, 104713403, 104751630.
  (GlcNAc)2 (Man)9 (Asn)1 => (GlcNAc)2 (Man)8 (Asn)1. H2O + G00011 <=> D-Mannose + G10694 (R06722, EC 3.2.1.209). Catalysed by endoplasmic reticulum Man9GlcNAc2 1,2-alpha-mannosidase: 104741591, 104757343, 104777030.
  (GlcNAc)2 (Man)8 (Asn)1 => (GlcNAc)2 (Man)5 (Asn)1. G10694 + 3 H2O <=> G00012 + 3 D-Mannose (R12479, EC 3.2.1.113). Catalysed by mannosyl-oligosaccharide alpha-1,2-mannosidase: 104742673, 104746533, 104758469, 104778068, 104786120.
  (GlcNAc)2 (Man)5 (Asn)1 => (GlcNAc)3 (Man)5 (Asn)1. UDP-N-acetyl-D-glucosamine + G00012 <=> UDP + G00013 (R05983, EC 2.4.1.101). Catalysed by alpha-1,3-mannosyl-glycoprotein beta-1,2-N-acetylglucosaminyltransferase: 104719898, 104719899, 104720738, 104729134.
  (GlcNAc)3 (Man)5 (Asn)1 => (GlcNAc)3 (Man)3 (Asn)1. G00013 + 2 H2O <=> G00014 + 2 alpha-D-Mannose (R05984, EC 3.2.1.114). Catalysed by alpha-mannosidase II: 104709139, 104735512, 104769734.
  (GlcNAc)3 (Man)3 (Asn)1 => (GlcNAc)4 (Man)3 (Asn)1. UDP-N-acetyl-D-glucosamine + G00014 <=> UDP + G00015 (R05985, EC 2.4.1.143). Catalysed by alpha-1,6-mannosyl-glycoprotein beta-1,2-N-acetylglucosaminyltransferase: 104698925, 104747180, 104766544.
  (GlcNAc)4 (Man)3 (Xyl)1 (Asn)1 => (GlcNAc)4 (LFuc)1 (Man)3 (Xyl)1 (Asn)1. GDP-L-fucose + G00179 <=> GDP + G13056 (R09318, EC 2.4.1.214). Catalysed by glycoprotein 3-alpha-L-fucosyltransferase: 104742504, 104746313, 104758303.
  (GlcNAc)3 (LFuc)1 (Man)3 (Asn)1 => (GlcNAc)3 (LFuc)2 (Man)3. GDP-L-fucose + G10770 <=> GDP + G05477 (R11318, EC 2.4.1.214). Catalysed by glycoprotein 3-alpha-L-fucosyltransferase: 104742504, 104746313, 104758303.
  UDP-N-acetyl-D-glucosamine + N-Acetyl-D-glucosaminyldiphosphodolichol <=> UDP + N,N'-Chitobiosyldiphosphodolichol (R05970, EC 2.4.1.141). Catalysed by beta-1,4-N-acetylglucosaminyltransferase: 104718689, 104718690, 104723431, 104733572; beta-1,4-N-acetylglucosaminyltransferase: 104723255, 104792994, 109124633.
  GDP-D-mannose + N,N'-Chitobiosyldiphosphodolichol <=> GDP + G00003 (R05972, EC 2.4.1.142). Catalysed by beta-1,4-mannosyltransferase: 104740340, 104755977, 104775758.
  GDP-D-mannose + G00003 <=> GDP + G00004 (R05973, EC 2.4.1.132). Catalysed by alpha-1,3/alpha-1,6-mannosyltransferase: 104703214, 104752305.
  G00005 + GDP-D-mannose <=> G10526 + GDP (R06127, EC 2.4.1.131). Catalysed by alpha-1,2-mannosyltransferase: 104782492, 104785390, 104792874.
  G10526 + GDP-D-mannose <=> G00006 + GDP (R06128, EC 2.4.1.131). Catalysed by alpha-1,2-mannosyltransferase: 104782492, 104785390, 104792874.
  GDP-D-mannose + G00004 <=> GDP + G00005 (R06238, EC 2.4.1.257). Catalysed by alpha-1,3/alpha-1,6-mannosyltransferase: 104703214, 104752305.
  Dolichyl phosphate D-mannose + G00006 <=> Dolichyl phosphate + G10595 (R06258, EC 2.4.1.258). Catalysed by alpha-1,3-mannosyltransferase: 104783359, 104784524, 104793766.
  Dolichyl phosphate D-mannose + G10596 <=> Dolichyl phosphate + G10597 (R06260, EC 2.4.1.260). Catalysed by alpha-1,6-mannosyltransferase: 104758180, 104773533, 104773734.
  Dolichyl phosphate D-mannose + G10597 <=> Dolichyl phosphate + G00007 (R06261, EC 2.4.1.261). Catalysed by alpha-1,2-mannosyltransferase: 104740375, 104756015, 104775791.

## Interactions and regulation (reference wiring, genes placed by orthology)
  104741591 [MAN1B]/104757343 [MAN1B]/104777030 [MAN1B] is linked to 104742673 [MAN1A_C] group (104742673 [MAN1A_C], 104746533 [MAN1A_C], 104758469 [MAN1A_C], 104778068 [MAN1A_C], 104786120 [MAN1A_C]) (relation type not given).
  104742673 [MAN1A_C] group is linked to 104719898 [MGAT1] group (104719898 [MGAT1], 104719899 [MGAT1], 104720738 [MGAT1], 104729134 [MGAT1]) (relation type not given).
  104719898 [MGAT1] group is linked to 104709139 [MAN2]/104735512 [MAN2]/104769734 [MAN2] (relation type not given).
  104709139 [MAN2]/104735512 [MAN2]/104769734 [MAN2] is linked to 104698925 [MGAT2]/104747180 [MGAT2]/104766544 [MGAT2] (relation type not given).
  104742504 [glycoprotein 3-alpha-L-fucosyltransferase]/104746313 [glycoprotein 3-alpha-L-fucosyltransferase]/104758303 [glycoprotein 3-alpha-L-fucosyltransferase] is linked to 104756855 [GALT1]/104778865 [GALT1] and 104701157 [HEXA_B] group (104701157 [HEXA_B], 104712156 [HEXA_B], 104750348 [HEXA_B], 104754710 [HEXA_B], 104763419 [HEXA_B], 104773188 [HEXA_B], 104781406 [HEXA_B], 104791815 [HEXA_B]) (relation type not given).

## Other genes on the map
  104701157: hexosaminidase [K12373; EC 3.2.1.52]
  104712156: hexosaminidase [K12373; EC 3.2.1.52]
  104750348: hexosaminidase [K12373; EC 3.2.1.52]
  104754710: hexosaminidase [K12373; EC 3.2.1.52]
  104763419: hexosaminidase [K12373; EC 3.2.1.52]
  104773188: hexosaminidase [K12373; EC 3.2.1.52]
  104781406: hexosaminidase [K12373; EC 3.2.1.52]
  104791815: hexosaminidase [K12373; EC 3.2.1.52]
  104756855: beta-1,3-galactosyltransferase [K14413; EC 2.4.1.-]
  104778865: beta-1,3-galactosyltransferase [K14413; EC 2.4.1.-]

## Modules complete in this genome
  N-glycosylation by oligosaccharyltransferase (M00072)
